MapMan bin: External stimuli response > light > UV-A/blue light > cryptochrome-mediated photoperception > transcriptional regulator (CIB)
Species: Zostera marina
Database: MapMan bin assignment (PLAZA 5.0)
Identifier: 26.1.2.1.2
Parent bin: External stimuli response > light > UV-A/blue light > cryptochrome-mediated photoperception

Genes assigned to this bin (11):
- Zosma06g06320
- Zosma01g34150
- Zosma03g03970
- Zosma04g01310
- Zosma05g22120
- Zosma03g29530
- Zosma05g01940
- Zosma06g01870
- Zosma04g02930
- Zosma01g25580
- Zosma03g07770
